L-lysine biosynthesis via DAP pathway in Gloeobacter kilaueensis JS1

Class: Amino-acid biosynthesis. Proteins placed by automatic annotation (unreviewed entries).

Sub-pathway: (S)-tetrahydrodipicolinate from L-aspartate
Step 1 of 4: aspartate kinase (EC 2.7.2.4). Genes: lysC (GKIL_3437, U5QLC0)
  L-aspartate + ATP = 4-phospho-L-aspartate + ADP [RHEA:23776]
Step 2 of 4: aspartate-semialdehyde dehydrogenase (EC 1.2.1.11). Genes: asd (GKIL_4120, U5QN76)
  L-aspartate 4-semialdehyde + phosphate + NADP(+) = 4-phospho-L-aspartate + NADPH + H(+) [RHEA:24284]
Step 3 of 4: 4-hydroxy-tetrahydrodipicolinate synthase (EC 4.3.3.7). Genes: dapA (GKIL_4119, U5QRQ4)
  L-aspartate 4-semialdehyde + pyruvate = (2S,4S)-4-hydroxy-2,3,4,5-tetrahydrodipicolinate + H2O + H(+) [RHEA:34171]
Step 4 of 4: 4-hydroxy-tetrahydrodipicolinate reductase (EC 1.17.1.8). Genes: dapB (GKIL_3497, U5QLH3)
  (S)-2,3,4,5-tetrahydrodipicolinate + NADP(+) + H2O = (2S,4S)-4-hydroxy-2,3,4,5-tetrahydrodipicolinate + NADPH + H(+) [RHEA:35331]
  (S)-2,3,4,5-tetrahydrodipicolinate + NAD(+) + H2O = (2S,4S)-4-hydroxy-2,3,4,5-tetrahydrodipicolinate + NADH + H(+) [RHEA:35323]

Sub-pathway: LL-2,6-diaminopimelate from (S)-tetrahydrodipicolinate (aminotransferase route)
Step 1 of 1: LL-diaminopimelate aminotransferase (EC 2.6.1.83). Genes: dapL (GKIL_3332, U5QL19)
  (2S,6S)-2,6-diaminopimelate + 2-oxoglutarate = (S)-2,3,4,5-tetrahydrodipicolinate + L-glutamate + H2O + H(+) [RHEA:23988]

Sub-pathway: DL-2,6-diaminopimelate from LL-2,6-diaminopimelate
Step 1 of 1: diaminopimelate epimerase (EC 5.1.1.7). Genes: dapF (GKIL_1396, U5QF94)
  (2S,6S)-2,6-diaminopimelate = meso-2,6-diaminopimelate [RHEA:15393]

Sub-pathway: L-lysine from DL-2,6-diaminopimelate
Step 1 of 1: diaminopimelate decarboxylase (EC 4.1.1.20). Genes: lysA (GKIL_3601, U5QLK9)
  meso-2,6-diaminopimelate + H(+) = L-lysine + CO2 [RHEA:15101]
